ecModel_batch_improved (Yeast-Species-GEMs, ec_Kluyveromyces_lactis_GEM): Oxidative phosphorylation
Organism: Kluyveromyces lactis
25 reactions and 62 genes.

1. ATPase, cytosolic (r_0227), EC 3.6.1.5, 3.6.3.6
   ATP [cytoplasm] + H2O [cytoplasm] => ADP [cytoplasm] + H+ [extracellular] + phosphate [cytoplasm]
   Genes: F2Z664_KLULA

2. inorganic diphosphatase (r_0569), EC 3.6.1.1
   diphosphate + H2O => H+ + 2 phosphate  (mitochondrion)
   Genes: Q6CNP0_KLULA

3. V-ATPase, Golgi (r_1085), EC 3.1.-.-, 3.6.3.14
   ATP [cytoplasm] + H+ [cytoplasm] + H2O [cytoplasm] => ADP [cytoplasm] + 2 H+ [Golgi] + phosphate [cytoplasm]
   Genes: (Q6CRG9_KLULA and Q6CL64_KLULA and Q6CM73_KLULA and Q6CYA1_KLULA and Q6CS31_KLULA and Q6CNL9_KLULA and Q6CTR5_KLULA and Q6CIJ6_KLULA and Q6CWE4_KLULA and Q6CU56_KLULA and Q6CLJ4_KLULA and VATL2_KLULA and F2Z625_KLULA) or (Q6CRG9_KLULA and Q6CL64_KLULA and Q6CM73_KLULA and Q6CYA1_KLULA and Q6CS31_KLULA and Q6CNL9_KLULA and Q6CTR5_KLULA and Q6CIJ6_KLULA and Q6CWE4_KLULA and Q6CIH9_KLULA and Q6CLJ4_KLULA and VATL2_KLULA and F2Z625_KLULA)

4. V-ATPase, vacuole (r_1086), EC 3.1.-.-, 3.6.3.14
   ATP [cytoplasm] + H+ [cytoplasm] + H2O [cytoplasm] => ADP [cytoplasm] + 2 H+ [vacuole] + phosphate [cytoplasm]
   Genes: (Q6CRG9_KLULA and Q6CL64_KLULA and Q6CM73_KLULA and Q6CYA1_KLULA and Q6CS31_KLULA and Q6CNL9_KLULA and Q6CTR5_KLULA and Q6CIJ6_KLULA and Q6CWE4_KLULA and Q6CU56_KLULA and Q6CLJ4_KLULA and VATL2_KLULA and F2Z625_KLULA) or (Q6CRG9_KLULA and Q6CL64_KLULA and Q6CM73_KLULA and Q6CYA1_KLULA and Q6CS31_KLULA and Q6CNL9_KLULA and Q6CTR5_KLULA and Q6CIJ6_KLULA and Q6CWE4_KLULA and Q6CIH9_KLULA and Q6CLJ4_KLULA and VATL2_KLULA and F2Z625_KLULA)

5. ATP synthase (arm) (arm_r_0226)
   ADP [mitochondrion] + 3 H+ [cytoplasm] + phosphate [mitochondrion] => pmet_r_0226 [mitochondrion]
   Genes: (ATPA_KLULA and ATPG_KLULA and ATPD_KLULA and ATPO_KLULA and B4UN98_KLULA and ATPB_KLULA and ATP7 [ATP7_KLULA] and Q6CUF8_KLULA and Q6CWG1_KLULA and ATPF_KLULA) or (ATPA_KLULA and ATPG_KLULA and ATPD_KLULA and ATPO_KLULA and B4UN98_KLULA and ATPB_KLULA and ATP7 [ATP7_KLULA] and Q6CUF8_KLULA and Q6CWG1_KLULA and ATPF_KLULA) or (ATPA_KLULA and ATPG_KLULA and ATPD_KLULA and ATPO_KLULA and Q6CQZ2_KLULA and B4UN98_KLULA and ATPB_KLULA and ATP7 [ATP7_KLULA] and Q6CUF8_KLULA and Q6CWG1_KLULA and ATPF_KLULA) or (ATPA_KLULA and ATPG_KLULA and ATPD_KLULA and ATPO_KLULA and Q6CQZ2_KLULA and B4UN98_KLULA and ATPB_KLULA and ATP7 [ATP7_KLULA] and Q6CUF8_KLULA and Q6CWG1_KLULA and ATPF_KLULA) or (ATPA_KLULA and ATPG_KLULA and ATPD_KLULA and ATPO_KLULA and Q6CQZ2_KLULA and B4UN98_KLULA and Q6CXR0_KLULA and ATPB_KLULA and ATP7 [ATP7_KLULA] and Q6CUF8_KLULA and Q6CPH0_KLULA and Q6CWG1_KLULA and Q6CP67_KLULA and Kluyveromyces_lactis@Seq_471 and ATPF_KLULA) or (ATPA_KLULA and ATPG_KLULA and ATPD_KLULA and ATPO_KLULA and Q6CQZ2_KLULA and B4UN98_KLULA and Q6CXR0_KLULA and ATPB_KLULA and ATP7 [ATP7_KLULA] and Q6CUF8_KLULA and Q6CPH0_KLULA and Q6CWG1_KLULA and Q6CP67_KLULA and Kluyveromyces_lactis@Seq_471 and ATPF_KLULA)

6. ATP synthase (No1) (r_0226No1)
   pmet_r_0226 [mitochondrion] + 2.8842e-07 prot_B4UN98 [cytoplasm] + 2.8842e-07 prot_O13349 [cytoplasm] + 2.8842e-07 prot_O13350 [cytoplasm] + 2.8842e-07 prot_O74190 [cytoplasm] + 2.8842e-07 prot_P49375 [cytoplasm] + 2.8842e-07 prot_P49376 [cytoplasm] + 2.8842e-07 prot_P49377 [cytoplasm] + 2.8842e-07 prot_P78700 [cytoplasm] + 2.8842e-07 prot_Q6CUF8 [cytoplasm] + 2.8842e-07 prot_Q6CWG1 [cytoplasm] => ATP [mitochondrion] + 2 H+ [mitochondrion] + H2O [mitochondrion]
   Genes: ATPA_KLULA and ATPG_KLULA and ATPD_KLULA and ATPO_KLULA and B4UN98_KLULA and ATPB_KLULA and ATP7 [ATP7_KLULA] and Q6CUF8_KLULA and Q6CWG1_KLULA and ATPF_KLULA

7. ATP synthase (No2) (r_0226No2)
   pmet_r_0226 [mitochondrion] + 2.8842e-07 prot_B4UN98 [cytoplasm] + 2.8842e-07 prot_O13349 [cytoplasm] + 2.8842e-07 prot_O13350 [cytoplasm] + 2.8842e-07 prot_O74190 [cytoplasm] + 2.8842e-07 prot_P49375 [cytoplasm] + 2.8842e-07 prot_P49376 [cytoplasm] + 2.8842e-07 prot_P49377 [cytoplasm] + 2.8842e-07 prot_P78700 [cytoplasm] + 2.8842e-07 prot_Q6CUF8 [cytoplasm] + 2.8842e-07 prot_Q6CWG1 [cytoplasm] + 2.8842e-07 prot_Q6CQZ2 [cytoplasm] => ATP [mitochondrion] + 2 H+ [mitochondrion] + H2O [mitochondrion]
   Genes: ATPA_KLULA and ATPG_KLULA and ATPD_KLULA and ATPO_KLULA and B4UN98_KLULA and ATPB_KLULA and ATP7 [ATP7_KLULA] and Q6CUF8_KLULA and Q6CWG1_KLULA and ATPF_KLULA

8. ATP synthase (No3) (r_0226No3)
   pmet_r_0226 [mitochondrion] + 2.8842e-07 prot_B4UN98 [cytoplasm] + 2.8842e-07 prot_O13349 [cytoplasm] + 2.8842e-07 prot_O13350 [cytoplasm] + 2.8842e-07 prot_O74190 [cytoplasm] + 2.8842e-07 prot_P49375 [cytoplasm] + 2.8842e-07 prot_P49376 [cytoplasm] + 2.8842e-07 prot_P49377 [cytoplasm] + 2.8842e-07 prot_P78700 [cytoplasm] + 2.8842e-07 prot_Q6CUF8 [cytoplasm] + 2.8842e-07 prot_Q6CWG1 [cytoplasm] + 2.8842e-07 prot_Q6CQZ2 [cytoplasm] + 2.8842e-07 prot_Q6CP67 [cytoplasm] + 2.8842e-07 prot_Q6CPH0 [cytoplasm] + 2.8842e-07 prot_Q6CXR0 [cytoplasm] => ATP [mitochondrion] + 2 H+ [mitochondrion] + H2O [mitochondrion]
   Genes: ATPA_KLULA and ATPG_KLULA and ATPD_KLULA and ATPO_KLULA and Q6CQZ2_KLULA and B4UN98_KLULA and ATPB_KLULA and ATP7 [ATP7_KLULA] and Q6CUF8_KLULA and Q6CWG1_KLULA and ATPF_KLULA

9. Heme O synthase (No1) (r_0531No1)
   farnesyl diphosphate [mitochondrion] + ferroheme b [mitochondrion] + H2O [mitochondrion] + 8.4175e-05 prot_Q6CTW6 [cytoplasm] => diphosphate [mitochondrion] + heme o [mitochondrion]
   Genes: COX10 [COX10_KLULA]

10. inorganic diphosphatase (No1) (r_0568No1)
   diphosphate + H2O + 1.0684e-06 prot_P13998 => H+ + 2 phosphate  (cytoplasm)
   Genes: IPYR_KLULA

11. acetyl-CoA ACP transacylase (r_0099)
   acetyl-CoA + ACP1 => acetyl-ACP + CoA  (mitochondrion)
   Genes: Q6CS95_KLULA

12. B-ketoacyl-ACP synthase (acetoacetyl-ACP) (r_2142), EC 2.3.1.41
   acetyl-ACP + carboxyacetyl-ACP + H+ => CO2 + ACP1 + acetoacetyl-ACP  (mitochondrion)
   Genes: Q6CU23_KLULA and Q6CS95_KLULA

13. malonyl-CoA-ACP transacylase (r_0721), EC 2.3.1.39
   malonyl-CoA + ACP1 => carboxyacetyl-ACP + CoA  (mitochondrion)
   Genes: Q6CS95_KLULA and Q6CRR4_KLULA

14. B-ketoacyl-ACP synthase (3-oxo-hexanoyl-ACP) (r_2143), EC 2.3.1.41
   carboxyacetyl-ACP + H+ + butanoyl-ACP => CO2 + ACP1 + 3-oxo-hexanoyl-ACP  (mitochondrion)
   Genes: Q6CU23_KLULA and Q6CS95_KLULA

15. B-ketoacyl-ACP synthase (3-oxo-octanoyl-ACP) (r_2144), EC 2.3.1.41
   carboxyacetyl-ACP + H+ + hexanoyl-ACP => CO2 + ACP1 + 3-oxo-octanoyl-ACP  (mitochondrion)
   Genes: Q6CU23_KLULA and Q6CS95_KLULA

16. malonyl-CoA-ACP transacylase (reversible) (r_0721_REV), EC 2.3.1.39
   carboxyacetyl-ACP + CoA => malonyl-CoA + ACP1  (mitochondrion)
   Genes: Q6CS95_KLULA and Q6CRR4_KLULA

17. acetyl-CoA ACP transacylase (reversible) (r_0099_REV)
   acetyl-ACP + CoA => acetyl-CoA + ACP1  (mitochondrion)
   Genes: Q6CS95_KLULA

18. ferrocytochrome-c:oxygen oxidoreductase (arm) (arm_r_0438)
   ferrocytochrome c + 1.266 H+ + 0.25 oxygen => pmet_r_0438  (mitochondrion)
   Genes: (COX16 [COX16_KLULA] and COX9 [COX9_KLULA] and Q6CT66_KLULA and COX18 [COX18_KLULA] and COX23 [COX23_KLULA] and COX19 [COX19_KLULA] and Q6CRR6_KLULA) or (KLLA0_F10219g [Q6CKJ4_KLULA] and COX9 [COX9_KLULA] and Q6CT66_KLULA and COX18 [COX18_KLULA] and COX23 [COX23_KLULA] and COX19 [COX19_KLULA] and Q6CRR6_KLULA) or (COX9 [COX9_KLULA] and CYC_KLULA and Q6CS03_KLULA and Q6CKP6_KLULA and Q6CJ32_KLULA and Q6CJN3_KLULA and Q6CWK8_KLULA and Q6CVX3_KLULA and KLLA0_F03641g [Q6CLE4_KLULA]) or (COX9 [COX9_KLULA] and CYC_KLULA and Q6CS03_KLULA and Q6CKP6_KLULA and Q6CJ32_KLULA and Q6CJN2_KLULA and Q6CWK8_KLULA and Q6CVX3_KLULA and KLLA0_F03641g [Q6CLE4_KLULA])

19. ferrocytochrome-c:oxygen oxidoreductase (No1) (r_0438No1)
   pmet_r_0438 [mitochondrion] + 2.3148e-05 prot_P78990 [cytoplasm] + 2.3148e-05 prot_Q6CIT9 [cytoplasm] + 2.3148e-05 prot_Q6CK73 [cytoplasm] + 2.3148e-05 prot_Q6CRR6 [cytoplasm] + 2.3148e-05 prot_Q6CS47 [cytoplasm] + 2.3148e-05 prot_Q6CT66 [cytoplasm] + 2.3148e-05 prot_Q6CWK9 [cytoplasm] => ferricytochrome c [mitochondrion] + 0.633 H+ [cytoplasm] + 0.5 H2O [mitochondrion]
   Genes: COX16 [COX16_KLULA] and COX9 [COX9_KLULA] and Q6CT66_KLULA and COX18 [COX18_KLULA] and COX23 [COX23_KLULA] and COX19 [COX19_KLULA] and Q6CRR6_KLULA

20. ubiquinol:ferricytochrome c reductase (No1) (r_0439No1)
   2 ferricytochrome c [mitochondrion] + 1.266 H+ [mitochondrion] + ubiquinol-6 [mitochondrion] + 2.6838e-06 prot_P32556 [cytoplasm] + 2.6838e-06 prot_P49345 [cytoplasm] + 2.6838e-06 prot_Q00988 [cytoplasm] + 2.6838e-06 prot_Q6CM66 [cytoplasm] + 2.6838e-06 prot_Q6CPD6 [cytoplasm] + 2.6838e-06 prot_Q6CWJ6 [cytoplasm] => 2 ferrocytochrome c [mitochondrion] + 2.532 H+ [cytoplasm] + ubiquinone-6 [mitochondrion]
   Genes: Q6CPD6_KLULA and QCR7 [QCR7_KLULA] and Q6CM66_KLULA and CYC_KLULA and CY1_KLULA and QCR2 [QCR2_KLULA]

21. ferrocytochrome-c:oxygen oxidoreductase (No2) (r_0438No2)
   pmet_r_0438 [mitochondrion] + 2.3148e-05 prot_P78990 [cytoplasm] + 2.3148e-05 prot_Q6CIT9 [cytoplasm] + 2.3148e-05 prot_Q6CRR6 [cytoplasm] + 2.3148e-05 prot_Q6CS47 [cytoplasm] + 2.3148e-05 prot_Q6CT66 [cytoplasm] + 2.3148e-05 prot_Q6CWK9 [cytoplasm] + 2.3148e-05 prot_Q6CKJ4 [cytoplasm] => ferricytochrome c [mitochondrion] + 0.633 H+ [cytoplasm] + 0.5 H2O [mitochondrion]
   Genes: KLLA0_F10219g [Q6CKJ4_KLULA] and COX9 [COX9_KLULA] and Q6CT66_KLULA and COX18 [COX18_KLULA] and COX23 [COX23_KLULA] and COX19 [COX19_KLULA] and Q6CRR6_KLULA

22. ferrocytochrome-c:oxygen oxidoreductase (No3) (r_0438No3)
   2.3148e-05 prot_P32556 [cytoplasm] + pmet_r_0438 [mitochondrion] + 2.3148e-05 prot_Q6CWK9 [cytoplasm] + 2.3148e-05 prot_Q6CJ32 [cytoplasm] + 2.3148e-05 prot_Q6CJN3 [cytoplasm] + 2.3148e-05 prot_Q6CKP6 [cytoplasm] + 2.3148e-05 prot_Q6CLE4 [cytoplasm] + 2.3148e-05 prot_Q6CS03 [cytoplasm] + 2.3148e-05 prot_Q6CVX3 [cytoplasm] + 2.3148e-05 prot_Q6CWK8 [cytoplasm] => ferricytochrome c [mitochondrion] + 0.633 H+ [cytoplasm] + 0.5 H2O [mitochondrion]
   Genes: COX9 [COX9_KLULA] and CYC_KLULA and Q6CS03_KLULA and Q6CKP6_KLULA and Q6CJ32_KLULA and Q6CJN3_KLULA and Q6CWK8_KLULA and Q6CVX3_KLULA and KLLA0_F03641g [Q6CLE4_KLULA]

23. ferrocytochrome-c:oxygen oxidoreductase (No4) (r_0438No4)
   2.3148e-05 prot_P32556 [cytoplasm] + pmet_r_0438 [mitochondrion] + 2.3148e-05 prot_Q6CWK9 [cytoplasm] + 2.3148e-05 prot_Q6CJ32 [cytoplasm] + 2.3148e-05 prot_Q6CKP6 [cytoplasm] + 2.3148e-05 prot_Q6CLE4 [cytoplasm] + 2.3148e-05 prot_Q6CS03 [cytoplasm] + 2.3148e-05 prot_Q6CVX3 [cytoplasm] + 2.3148e-05 prot_Q6CWK8 [cytoplasm] + 2.3148e-05 prot_Q6CJN2 [cytoplasm] => ferricytochrome c [mitochondrion] + 0.633 H+ [cytoplasm] + 0.5 H2O [mitochondrion]
   Genes: COX9 [COX9_KLULA] and CYC_KLULA and Q6CS03_KLULA and Q6CKP6_KLULA and Q6CJ32_KLULA and Q6CJN2_KLULA and Q6CWK8_KLULA and Q6CVX3_KLULA and KLLA0_F03641g [Q6CLE4_KLULA]

24. succinate dehydrogenase (ubiquinone-6) (No1) (r_1021No1)
   succinate [mitochondrion] + ubiquinone-6 [mitochondrion] + 1.6633e-06 prot_F2Z614 [cytoplasm] + 1.6633e-06 prot_Q6CNJ3 [cytoplasm] + 1.6633e-06 prot_Q6CQ12 [cytoplasm] + 1.6633e-06 prot_Q6CQC7 [cytoplasm] => fumarate [mitochondrion] + ubiquinol-6 [mitochondrion]
   Genes: KLLA0_D18117g [Q6CQC7_KLULA] and F2Z614_KLULA and Q6CNJ3_KLULA and Q6CQ12_KLULA

25. succinate dehydrogenase (ubiquinone-6) (reversible) (No1) (r_1021_REVNo1)
   fumarate [mitochondrion] + ubiquinol-6 [mitochondrion] + 4.6296e-06 prot_F2Z614 [cytoplasm] + 4.6296e-06 prot_Q6CNJ3 [cytoplasm] + 4.6296e-06 prot_Q6CQ12 [cytoplasm] + 4.6296e-06 prot_Q6CQC7 [cytoplasm] => succinate [mitochondrion] + ubiquinone-6 [mitochondrion]
   Genes: KLLA0_D18117g [Q6CQC7_KLULA] and F2Z614_KLULA and Q6CNJ3_KLULA and Q6CQ12_KLULA